Protein biosynthesis > aminoacyl-tRNA synthetase activities > asparagine-tRNA ligase
Zea mays, MapMan bin assignment (PLAZA 5.0)

Identifier: 17.2.3
Parent bin: Protein biosynthesis > aminoacyl-tRNA synthetase activities

Genes assigned to this bin (5):
LOC100217176, LOC100281485, LOC103633183, Zm00001eb120130, Zm00001eb428260
